Lipid A biosynthesis in Algicella marina 9Alg 56

Genome GCF_009931615.1 (Alphaproteobacteria); 9 of 9 orthologous groups present.

- LpxA, Acyl-[acyl carrier protein]--UDP-N-acetylglucosamine O-acyltransferase (COG1043; EC 2.3.1.129): GO499_RS05690 (WP_161861288.1, 267 aa)
  a (3R)-hydroxyacyl-[ACP] + UDP-N-acetyl-alpha-D-glucosamine = a UDP-3-O-[(3R)-3-hydroxyacyl]-N-acetyl-alpha-D-glucosamine + holo-[ACP]
- LpxC, UDP-3-O-acyl-N-acetylglucosamine deacetylase (COG0774; EC 3.5.1.108): GO499_RS02075 (WP_161860628.1, 306 aa)
  a UDP-3-O-[(3R)-3-hydroxyacyl]-N-acetyl-alpha-D-glucosamine + H2O = a UDP-3-O-[(3R)-3-hydroxyacyl]-alpha-D-glucosamine + acetate
- LpxD, UDP-3-O-[3-hydroxymyristoyl] glucosamine N-acyltransferase (COG1044; EC 2.3.1.191): GO499_RS08315 (WP_161861771.1, 363 aa)
  a UDP-3-O-[(3R)-3-hydroxyacyl]-alpha-D-glucosamine + a (3R)-hydroxyacyl-[ACP] = a UDP-2-N,3-O-bis[(3R)-3-hydroxyacyl]-alpha-D-glucosamine + holo-[ACP] + H(+)
- LpxB, Lipid A disaccharide synthetase (COG0763; EC 2.4.1.182): GO499_RS05700 (WP_161861290.1, 427 aa)
  a lipid X + a UDP-2-N,3-O-bis[(3R)-3-hydroxyacyl]-alpha-D-glucosamine = a lipid A disaccharide + UDP + H(+)
- LpxK, Tetraacyldisaccharide-1-P 4'-kinase (Lipid A 4'-kinase) (COG1663; EC 2.7.1.130): GO499_RS17060 (WP_161863310.1, 325 aa)
  a lipid A disaccharide + ATP = a lipid IVA + ADP + H(+)
- KdsA, 3-deoxy-D-manno-octulosonic acid (KDO) 8-phosphate synthase (COG2877; EC 2.5.1.55): GO499_RS10065 (WP_161863914.1, 278 aa)
  D-arabinose 5-phosphate + phosphoenolpyruvate + H2O = 3-deoxy-alpha-D-manno-2-octulosonate-8-phosphate + phosphate
- KdsB, CMP-2-keto-3-deoxyoctulosonic acid synthetase (COG1212; EC 2.7.7.38): GO499_RS17435 (WP_161863382.1, 265 aa)
  3-deoxy-alpha-D-manno-oct-2-ulosonate + CTP = CMP-3-deoxy-beta-D-manno-octulosonate + diphosphate
- KdtA, 3-deoxy-D-manno-octulosonic-acid transferase (COG1519; EC 2.4.99.12;EC 2.4.99.13): GO499_RS17065 (WP_161863311.1, 430 aa)
  a lipid IVA + CMP-3-deoxy-beta-D-manno-octulosonate = an alpha-Kdo-(2->6)-lipid IVA + CMP + H(+); an alpha-Kdo-(2->6)-lipid IVA + CMP-3-deoxy-beta-D-manno-octulosonate = an alpha-Kdo-(2->4)-alpha-Kdo-(2->6)-lipid IVA + CMP + H(+)
- LpxP, Palmitoleoyl-ACP: Kdo2-lipid-IV acyltransferase (COG1560; EC 2.3.1.242): GO499_RS02655 (WP_161860737.1, 309 aa)
  (9Z)-hexadecenoyl-[ACP] + alpha-Kdo-(2->4)-alpha-Kdo-(2->6)-lipid IVA (E. coli) = (9Z)-hexadecenoyl-(Kdo)2-lipid IVA (E. coli) + holo-[ACP]
